Pathway: Exopolysaccharide biosynthesis - Gordonia rubripertincta
KEGG pathway gru00543
Organism: Gordonia rubripertincta (Prokaryotes > Bacteria > Actinomycetota > Gordonia)
Genes are placed on KEGG's reference pathway by orthology. The organism may not use every step.
Class: Metabolism > Glycan biosynthesis and metabolism

[Genes]
  wecA (GCWB2_09375): Decaprenyl-phosphate N-acetylglucosaminephosphotransferase [K02851; EC 2.7.8.33, 2.7.8.35]
  cysE1 (GCWB2_05670): Serine acetyltransferase [K00640; EC 2.3.1.30]
